FAD biosynthesis in Xylella fastidiosa M23

Class: Cofactor biosynthesis. Proteins placed by automatic annotation (unreviewed entries).

Sub-pathway: FAD from FMN
Step 1 of 1: FAD synthase (EC 2.7.7.2); riboflavin kinase (EC 2.7.1.26). Genes: XfasM23_1522 (B2I6V3)
  FMN + ATP + H(+) = FAD + diphosphate [RHEA:17237]
  riboflavin + ATP = FMN + ADP + H(+) [RHEA:14357]
